purine nucleobases degradation I (anaerobic) in Penicillium oxalicum
Subsystem of Poxalicum (Penicillium-GEMs), a genome-scale metabolic model of Penicillium oxalicum. It holds 4 reactions and 5 genes.
The model file names no subsystems; reactions are grouped by the subsystem or pathway that their identifiers have in BiGG, VMH, KEGG or MetaCyc, so a group may be only a fragment of its pathway.

1. 10-formyltetrahydrofolate amidohydrolase
   H2O + an N10-formyl-tetrahydrofolate -> H+ (PROTON_CCO-CYTOSOL) + a tetrahydrofolate + formate
   Genes: 7914

2. no name ENZRXN-13984
   NAD+ + formate -> CO2 + NADH
   Genes: 1075

3. no name ENZRXN-17934
   xanthine (XANTHINE_CCO-CYTOSOL) + H2O + NAD+ <-> H+ (PROTON_CCO-CYTOSOL) + urate + NADH
   Genes: 8403

4. no name ENZRXN-13971
   H2O + guanine (GUANINE_CCO-CYTOSOL) + H+ (PROTON_CCO-CYTOSOL) -> xanthine (XANTHINE_CCO-CYTOSOL) + ammonium (AMMONIUM_CCO-CYTOSOL)
   Genes: 3285 or 4392